Polypeptide chain elongation in Legionella geestiana

Class: Protein biosynthesis. Proteins placed by automatic annotation (unreviewed entries).

Other members. Genes: efp (Lgee_2008, A0A0W0TP24)
